Organism: Flaviramulus basaltis. Proteins placed by automatic annotation (unreviewed entries).

Sub-pathway: XMP from IMP
Step 1 of 1: IMP dehydrogenase (EC 1.1.1.205). Genes: guaB (SAMN05428642_1021038, A0A1K2IKB6)
  IMP + NAD(+) + H2O = XMP + NADH + H(+) [RHEA:11708]

Pathway: XMP biosynthesis via de novo pathway (purine metabolism) in Flaviramulus basaltis.
